Organism: Zea mays CML247
Source: MaizeGDB_E2P2_CML247 E2P2 pathway table (computationally predicted pathway/genome database)

Reaction steps:
1. ammonium + 2-oxoglutarate + NADPH + H+ <=> L-glutamate + H2O + NADP+ (EC 1.4.1.4)
   enzyme: glutamate dehydrogenase (NADP(+)), encoded by Zm00023ab166640

Genes (1): Zm00023ab166640

This is the pathway L-glutamate biosynthesis III

Identifier: GLUTSYNIII-PWY
Pathway class: L-glutamate Biosynthesis
Linked pathways: 2-oxoglutarate -> TCA cycle; L-glutamate -> L-glutamine biosynthesis I -> L-Ornithine Biosynthesis -> L-arginine Biosynthesis -> L-proline biosynthesis I
Evidence in the reference record: experimental

Summary (from the reference record of this pathway):
This Pathway in Bacteria:

Escherichia coli K-12 can synthesize glutamate from ammonia in two pathways. In addition, if complex sources of nitrogen are available, other pathways (see below) become active and take over glutamate synthesis.

The pathway shown here synthesizes L-glutamate directly from ammonia, 2-oxoglutarate, and NADPH. The other is a cyclic pathway, which consists of two steps and requires ATP, and is described at ammonia assimilation cycle III).

Unlike the cyclic pathway, the pathway shown here does not require ATP to drive the reaction. The Km for ammonia of this reaction is much higher than that of the ATP-driven cyclic pathway.

Expression of the two ammonia-to-glutamate pathways is regulated so that they operate under different environmental circumstances. The ATP-independent pathway functions when ammonia is abundant; the ATP-driven pathway functions when concentrations of ammonia are low. The ATP-independent pathway offers significant energy savings over the ATP-driven pathway, as the latter uses over 10 percent of the cell's total expenditure of ATP when it is active [PMID 11807064].

If complex sources of nitrogen are available, glutamate can be synthesized from arginine ( L-arginine degradation II (AST pathway)) or proline ( L-proline degradation) or from α-ketoglutarate by transamination of the amino group from arginine or aspartate.

The complexity of glutamate biosynthesis reflects the quantitatively central role that the amino acid plays in the metabolism of Escherichia coli. It is a major constituent of E. coli's proteins and because it is a major nitrogen donor for other biosyntheses, about 80% of the cell's nitrogen flows through glutamate when Escherichia coli is growing on a medium containing ammonia as the total source of nitrogen.

This Pathway in Yeast:

Like Escherichia coli K-12 yeast cells contain 2 pathways for the synthesis of glutamate. One of the pathways, shown here, is mediated by two isoforms of glutamate dehydrogenase, encoded by GDH1 and GDH3 [PMID 2989290, 9287019] (this pathway), while the second pathway is driven by the combined activities of glutamine synthetase and glutamate synthase, encoded by GLN1 and GLT1, respectively [PMID 2570348, 8923741] (see ammonia assimilation cycle III).

Studies of GDH1 and GDH3 regulation indicate that the cell uses these isoforms under different growth conditions [PMID 11562373]. Expression of GDH3 is induced by ethanol and repressed by glucose, whereas GDH1 expression is high in either carbon source. Gdh1p uses α-ketoglutarate at a higher rate than Gdh3p. Thus, under fermentative growth conditions, Gdh1p drives glutamate biosynthesis, whereas in nonfermentable or limiting carbon sources, Gdh3p is the key isoform involved in balancing distribution of α-ketoglutarate to glutamate biosynthesis and energy metabolism.
